A KEGG organism pathway
Organism: Helicobacter bizzozeronii (Prokaryotes > Bacteria > Campylobacterota > Helicobacter)
Genes are placed on KEGG's reference pathway by orthology. The organism may not use every step.

Reactions
  Phenol => 4-Hydroxybenzoate. 4-Hydroxybenzoate <=> Phenol + CO2 (R01238, EC 4.1.1.61). Catalysed by flavin prenyltransferase: HBZC1_13740.
  Benzamide => Benzoate. Benzamide + H2O <=> Benzoate + Ammonia (R05590, EC 3.5.1.4). Catalysed by amidase: HBZC1_15800.

The pathway described above: Aminobenzoate degradation - Helicobacter bizzozeronii
KEGG pathway hbi00627
Class: Metabolism > Xenobiotics biodegradation and metabolism
